Syngr3
Organism: Mus musculus (translated from human by orthology)
Identifier: Q8R191
Protein name: Synaptogyrin-3

Regulation collected from pathway and interaction resources:
Myc (Myc proto-oncogene protein) activates Syngr3 [SPIKE; PMID 17093053]
Binding partners, no direction known: Sh3glb1 [HuRI, IntAct; PMID 32296183, 32814053]